Pyridoxal 5'-phosphate biosynthesis in Filobacillus milosensis

Class: Cofactor biosynthesis. Proteins placed by automatic annotation (unreviewed entries).

Member: pyridoxal 5'-phosphate synthase (glutamine hydrolyzing) (EC 4.3.3.6). Genes: pdxS (E3U55_09735, A0A4Y8IJY7)
  aldehydo-D-ribose 5-phosphate + D-glyceraldehyde 3-phosphate + L-glutamine = pyridoxal 5'-phosphate + L-glutamate + phosphate + 3 H2O + H(+) [RHEA:31507]
Member: pyridoxal 5'-phosphate synthase (glutamine hydrolyzing) (EC 4.3.3.6); glutaminase (EC 3.5.1.2). Genes: pdxT (E3U55_09730, A0A4Y8IMH2)
  aldehydo-D-ribose 5-phosphate + D-glyceraldehyde 3-phosphate + L-glutamine = pyridoxal 5'-phosphate + L-glutamate + phosphate + 3 H2O + H(+) [RHEA:31507]
  L-glutamine + H2O = L-glutamate + NH4(+) [RHEA:15889]
